One subsystem of EMBL GEMs Colwellia chukchiensis CGMCC1 9127, a genome-scale metabolic model of Colwellia chukchiensis CGMCC1 9127: 13 reactions and 19 genes.
The model file names no subsystems; reactions are grouped by the subsystem or pathway that their identifiers have in BiGG, VMH, KEGG or MetaCyc, so a group may be only a fragment of its pathway.

- D-Glycerate 2-phosphate <-> H2O + Phosphoenolpyruvate in the cytosol. Enolase (EC 4.2.1.11), encoded by WP_085283900.1.
- ADP + H+ + Phosphoenolpyruvate -> ATP + Pyruvate in the cytosol. Pyruvate kinase (EC 2.7.1.40), encoded by WP_085284586.1 or WP_085284725.1.
- CoA + NAD+ + Pyruvate -> Acetyl-CoA + CO2 + NADH in the cytosol. Pyruvate dehydrogenase (EC 2.3.1.12), encoded by WP_085284501.1 and WP_085284502.1 and WP_085284503.1.
- ATP + H2O + Pyruvate -> AMP + 2 H+ + Phosphoenolpyruvate + Phosphate in the cytosol. Phosphoenolpyruvate synthase (EC 2.7.9.2), encoded by WP_085285867.1.
- D-Fructose 1,6-bisphosphate <-> Dihydroxyacetone phosphate + Glyceraldehyde 3-phosphate in the cytosol. Fructose-bisphosphate aldolase (EC 4.1.2.13), encoded by WP_085282313.1.
- Dihydroxyacetone phosphate <-> Glyceraldehyde 3-phosphate in the cytosol. Triose-phosphate isomerase (EC 5.3.1.1), encoded by WP_085286090.1.
- Glyceraldehyde 3-phosphate + NAD+ + Phosphate <-> 3-Phospho-D-glyceroyl phosphate + H+ + NADH in the cytosol. Glyceraldehyde-3-phosphate dehydrogenase (EC 1.2.1.59), encoded by WP_085283118.1 or WP_085284732.1 or WP_085284735.1.
- 3-Phospho-D-glyceroyl phosphate + H+ + NADPH -> Glyceraldehyde 3-phosphate + NADP+ + Phosphate in the cytosol. Glyceraldehyde-3-phosphate dehydrogenase (NAD(P)+) (phosphorylating) (EC 1.2.1.59), encoded by WP_085283118.1.
- 3-Phospho-D-glycerate + ATP <-> 3-Phospho-D-glyceroyl phosphate + ADP in the cytosol. Phosphoglycerate kinase (EC 2.7.2.3), encoded by WP_085282315.1.
- D-Fructose 1,6-bisphosphate + H2O -> D-Fructose 6-phosphate + Phosphate in the cytosol. Fructose-bisphosphatase (EC 3.1.3.11), encoded by WP_085284930.1.
- D-Glucose 6-phosphate <-> D-Fructose 6-phosphate in the cytosol. Glucose-6-phosphate isomerase (EC 5.3.1.9), encoded by WP_085282520.1 or WP_085286114.1.
- ATP + D-Glucose -> ADP + D-Glucose 6-phosphate + H+ in the cytosol. Hexokinase (D-glucose:ATP) (EC 2.7.1.2), encoded by WP_085284730.1.
- D-Glycerate 2-phosphate <-> 3-Phospho-D-glycerate in the cytosol. Phosphoglycerate mutase (EC 5.4.2.12), encoded by WP_085283952.1 or WP_085286097.1.

Subsystem: Glycolysis / Gluconeogenesis